XMP biosynthesis via de novo pathway in Lutibaculum baratangense AMV1

Class: Purine metabolism. Proteins placed by automatic annotation (unreviewed entries).

Sub-pathway: XMP from IMP
Step 1 of 1: IMP dehydrogenase (EC 1.1.1.205). Genes: guaB (N177_3485, V4QUL0)
  IMP + NAD(+) + H2O = XMP + NADH + H(+) [RHEA:11708]
